Fluorobenzoate degradation in Physcomitrella patens subsp. patens
Subsystem of Path2Models BMID000000140910, a genome-scale metabolic model of Physcomitrella patens subsp. patens. It holds 1 reaction and 1 gene.
The model assigns no subsystems; reactions are grouped by the KEGG pathway of their KEGG reaction, so a group may be only a fragment of its pathway. Arrows are two-way because the pipeline did not curate directions.

reaction | equation | compartment | EC | gene rule | PMID
MNXR60665_i: 4-fluoromuconolactone lactonohydrolase | H2O + 4-Fluoromuconolactone ⇌ 2 H(+) + maleylacetate + fluoride | intracellular | 3.1.1.45 | PHYPADRAFT_67702 | -